Nucleotide excision repair - Prevotella heparinolytica
KEGG pathway bhf03420
Organism: Prevotella heparinolytica (Prokaryotes > Bacteria > Bacteroidota > Bacteroides)
Genes are placed on KEGG's reference pathway by orthology. The organism may not use every step.
Class: Genetic Information Processing > Replication and repair

Genes:
- mfd (C3V43_05080): transcription-repair coupling factor [K03723; EC 5.6.2.4]
- C3V43_03910: excinuclease ABC subunit UvrA [K03701]
- C3V43_12465: excinuclease ABC subunit A [K03701]
- C3V43_03865: excinuclease ABC subunit B [K03702]
- C3V43_09660: excinuclease ABC subunit C [K03703]
- C3V43_13125: ATP-dependent helicase [K03657; EC 5.6.2.4]
- C3V43_02400: ATP-dependent DNA helicase [K03657; EC 5.6.2.4]
- C3V43_09630: DNA polymerase I [K02335; EC 2.7.7.7]
- C3V43_03285: DNA ligase (NAD(+)) LigA [K01972; EC 6.5.1.2]
